Riboflavin/FAD biosynthesis in Robiginitalea biformata HTCC2501

Genome GCF_000024125.1 (Bacteroidota); 8 of 12 orthologous groups present.

- ribA, GTP cyclohydrolase II (COG0807; EC 3.5.4.25): RB2501_RS10625 (WP_015754817.1, 376 aa)
- ArfB, 2-amino-5-formylamino-6-ribosylaminopyrimidin-4-one 5'-monophosphate deformylase (COG1402; EC 3.5.1.102): RB2501_RS14735 (WP_015755663.1, 253 aa)
- RibD1, Diaminohydroxyphosphoribosylaminopyrimidine deaminase (COG0117; EC 3.5.4.26): RB2501_RS12345 (WP_238528072.1, 343 aa)
- RibD2, 5-amino-6-(5-phosphoribosylamino)uracil reductase (COG1985; EC 1.1.1.193): RB2501_RS12345 (WP_238528072.1, 343 aa)
- RibB, 3,4-dihydroxy-2-butanone 4-phosphate synthase (COG0108; EC 4.1.99.12): RB2501_RS10625 (WP_015754817.1, 376 aa)
- RibE, 6,7-dimethyl-8-ribityllumazine synthase (COG0054; EC 2.5.1.78): RB2501_RS14080 (WP_015755530.1, 158 aa)
- RibC, Riboflavin synthase (COG0307; EC 2.5.1.9): RB2501_RS03940 (WP_015753453.1, 199 aa)
- RibF1, FAD synthase (COG0196; EC 2.7.7.2): RB2501_RS01675 (WP_041326897.1, 309 aa)
Not found in this genome: gch3 (COG2429), RibCA (COG1731), RifK (COG1339), RibL (COG0615)
